Organism: Chlamydomonas incerta. Proteins placed by automatic annotation (unreviewed entries).

Sub-pathway: L-valine from pyruvate
Step 1 of 4: acetolactate synthase (EC 2.2.1.6). Genes: HXX76_015773 (A0A835S8K0)
  2 pyruvate + H(+) = (2S)-2-acetolactate + CO2 [RHEA:25249]
Step 3 of 4: dihydroxy-acid dehydratase (EC 4.2.1.9). Genes: HXX76_006460 (A0A835T0Z0)
  (2R)-2,3-dihydroxy-3-methylbutanoate = 3-methyl-2-oxobutanoate + H2O [RHEA:24809]
  (2R,3R)-2,3-dihydroxy-3-methylpentanoate = (S)-3-methyl-2-oxopentanoate + H2O [RHEA:27694]

Not placed at a step:
Other members. Genes: HXX76_014725 (A0A835SBE1), HXX76_008712 (A0A835STM0)

Pathway: L-valine biosynthesis (amino-acid biosynthesis) in Chlamydomonas incerta.
